Organism: Phyllostachys edulis
Source: MapMan bin assignment (PLAZA 5.0)

Genes assigned to this bin (2):
- PH02Gene09774
- PH02Gene02099

MapMan bin: RNA processing > pre-mRNA splicing > U2-type-intron-specific major spliceosome > U2 small nuclear ribonucleoprotein particle (snRNP) > splicing factor 3B complex > component SF3B1
Identifier: 16.2.1.2.4.1
Parent bin: RNA processing > pre-mRNA splicing > U2-type-intron-specific major spliceosome > U2 small nuclear ribonucleoprotein particle (snRNP) > splicing factor 3B complex
